Phosphatidylethanolamine biosynthesis in Ectocarpus siliculosus

Class: Phospholipid metabolism. Proteins placed by automatic annotation (unreviewed entries).

Other members. Genes: Esi_0125_0050 (D7FJ12)
